Alanine metabolism

Organism: Canis familiaris
Source: Reactome R-CFA-8964540; GO: obsolete L-alanine metabolic process (GO:0042851)

Inferred computationally, by protein orthology, from the curated human pathway; names of forms and residue numbers follow that pathway's proteins.

Parent pathway: Amino acid and derivative metabolism

References, PMID: 1094924, 371355

Steps (the source gives no order; links and order are inferred where one step's product is used by another):

Reaction 1: PXLP-K341-GPT2 transaminates L-Ala to form PYR
Inputs: L-Ala + 2OG
Outputs: PYR + L-Glu
Compartment: mitochondrial matrix
Catalysed by: PXLP-K341-GPT2 dimer, L-alanine:2-oxoglutarate transaminase activity (EC 2.6.1.2)
Where:
  L-Ala = L-alanine zwitterion
  2OG = 2-oxoglutarate(2-)
  PYR = pyruvate
  L-Glu = L-glutamate(1-)
  PXLP-K341-GPT2 dimer = complex of 2 PXLP-K341-GPT2-1
  PXLP-K341-GPT2-1: with N6-pyridoxal phosphate-L-lysine at 341
References, PMID: 19360321, 11863375
Leads to: step 2

Reaction 2: PXLP-K341-GPT2 transaminates PYR to form L-Ala
Inputs: PYR + L-Glu
Outputs: L-Ala + 2OG
Compartment: mitochondrial matrix
Catalysed by: PXLP-K341-GPT2 dimer, L-alanine:2-oxoglutarate transaminase activity (EC 2.6.1.2)
References, PMID: 19360321, 11863375
Leads to: step 1

Reaction 3: PXLP-K314-GPT transaminates L-Ala to form PYR
Inputs: 2OG + L-Ala
Outputs: PYR + L-Glu
Compartment: cytosol
Catalysed by: PXLP-K314-GPT dimer, L-alanine:2-oxoglutarate transaminase activity (EC 2.6.1.2)
Where:
  PXLP-K314-GPT dimer = complex of 2 PXLP-K314-GPT
  PXLP-K314-GPT: with N6-pyridoxal phosphate-L-lysine at 314
References, PMID: 11863375, 9119391, 1931970
Leads to: step 4
Leads on, in another pathway, to: VDAC1 transports PYR from cytosol to mitochondrial intermembrane space (in Pyruvate metabolism); LDH tetramer reduces PYR to LACT (in Pyruvate metabolism)

Reaction 4: PXLP-K314-GPT transaminates PYR to form L-Ala
Inputs: PYR + L-Glu
Outputs: 2OG + L-Ala
Compartment: cytosol
Catalysed by: PXLP-K314-GPT dimer, L-alanine:2-oxoglutarate transaminase activity (EC 2.6.1.2)
References, PMID: 11863375, 9119391, 1931970
Leads to: step 3

Participating genes (2): GPT, GPT2